# Photosynthesis > photophosphorylation > ATP synthase complex > assembly

Organism: Setaria italica
Source: MapMan bin assignment (PLAZA 5.0)

Photosynthesis > photophosphorylation > ATP synthase complex > assembly > assembly factor (CGL160) (1):
- Seita.5G266900

Photosynthesis > photophosphorylation > ATP synthase complex > assembly > assembly factor (BFA1) (2):
Seita.9G084500 Seita.1G228100

Photosynthesis > photophosphorylation > ATP synthase complex > assembly > assembly factor (BFA3) (2):
Seita.2G284900, Seita.2G285100

Identifier: 1.1.9.3
Parent bin: Photosynthesis > photophosphorylation > ATP synthase complex
Child terms with annotated genes: Photosynthesis > photophosphorylation > ATP synthase complex > assembly > assembly factor (CGL160) (1); Photosynthesis > photophosphorylation > ATP synthase complex > assembly > assembly factor (BFA1) (2); Photosynthesis > photophosphorylation > ATP synthase complex > assembly > assembly factor (BFA3) (2)
